Folate biosynthesis in Bryobacterales bacterium F-183

Genome GCA_016865505.2 (Acidobacteriota); 4 of 9 orthologous groups present.

- FolE, GTP cyclohydrolase I (COG0302; EC 3.5.4.16): F183_A42850 (BDC51970.1, 202 aa)
- PhoA, Alkaline phosphatase (COG1785; EC 3.1.3.1): F183_A00940 (BDC47778.1, 669 aa), F183_A01680 (BDC47852.1, 367 aa)
- FolP, Dihydropteroate synthase (COG0294; EC 2.5.1.15): F183_A01900 (BDC47874.1, 260 aa)
- FolC, Folylpolyglutamate synthase/Dihydrofolate synthase (COG0285; EC 6.3.2.12;EC 6.3.2.17): F183_A37700 (BDC51454.1, 416 aa)
Not found in this genome: FolE2 (COG1469), NIF3 (COG0327), FolB (COG1539), FolK (COG0801), FolA (COG0262)
